Fluid shear stress and atherosclerosis - Bubalus bubalis (water buffalo)
KEGG pathway bbub05418
Organism: Bubalus bubalis (water buffalo) (Eukaryotes > Animals > Mammals > Artiodactyla)
Derived from the reference map by orthology, which does not show that the pathway is active here.
Class: Human Diseases > Cardiovascular disease

Interactions and regulation (reference wiring, genes placed by orthology):
- Tetrahydrobiopterin is linked to NOS3 (relation type not given).
- NOS3 activates Nitric oxide.
- Heparan sulfate/Chondroitin sulfate/Hyaluronate binds GPC1 group (GPC1, SDC1, SDC2, SDC4).
- GPC1 group indirectly activates the complex of NOS3 + CAV1/CAV3 + CALML4 group (CALML4, CALM1, CALM3, CALML6, CALM2, 102393421 [CALM], 102403292 [CALM], 102405655 [CALM], 102416387 [CALM], 123466194 [CALM]) + HSP90AB1 group (HSP90AB1, HSP90AA1, HSP90B1, 102406400 [HSP90A], 102410871 [HSP90A]).
- Calcium cation indirectly activates NOS3.
- KEAP1 dissociates from NFE2L2.
- NFE2L2 induces expression of HMOX1, MGST2 group (MGST2, GSTM3, MGST1, MGST3, GSTO2, GSTP1, 102396303 [GST], 102397004 [GST], 102397766 [GST], 102398085 [GST], 102399010 [GST], 102399334 [GST], 102399664 [GST], 102399985 [GST], 102402218 [GST], 102402536 [GST], 102403194 [GST], 102412117 [GST], 102412874 [GST], 102413809 [GST], 123464952 [GST], 102395607 [GSTP]), NQO1, SQSTM1, TXN/TXN2/123465472 [TXN], NOS3, NPPC, ASS1, THBD and PLAT.
- PECAM1 indirectly activates PIK3CA group (PIK3CA, PIK3CB, PIK3CD, PIK3R2, PIK3R1, 102395384 [PIK3R1_2_3]).
- PIK3CA group indirectly activates AKT3/AKT1/AKT2 and ITGA2B/ITGAV/ITGB3.
- AKT3/AKT1/AKT2 activates NOS3 by phosphorylation.
- ITGA2B/ITGAV/ITGB3 activates SRC.
- SRC activates PTK2 by phosphorylation.
- PTK2 indirectly activates AKT3/AKT1/AKT2.
- PTK2 activates ARHGEF2.
- ARHGEF2 activates RHOA.
- RHOA activates ACTG1/ACTB.
- The complex of CDH5 + KDR + CTNNB1 indirectly activates PRKAA1 and PIK3CA group.
- MAP2K5 activates MAPK7 by phosphorylation.
- MAPK7 activates NFE2L2 by phosphorylation.
- MEF2A/MEF2C induces expression of KLF2.
- KLF2 induces expression of HMOX1, MGST2 group, NQO1, SQSTM1, TXN/TXN2/123465472 [TXN], NOS3, NPPC, ASS1, THBD and PLAT.
- KLF2 binds NFKB1/RELA.
- NFKB1/RELA induces expression of MMP2/MMP9, CTSL/102394284 [CTSL], 102408963 [CCL2], 102404254 [VCAM1]/102405233 [VCAM1], ICAM1, SELE, TNF, IL1A/IL1B, IFNG, PDGFB, EDN1 and VEGFA.
- NFE2L2 indirectly activates DUSP1.
- DUSP1 inhibits MAPK8/MAPK10/MAPK9 and MAPK14/MAPK13/MAPK12 by phosphorylation.
- MAPK14/MAPK13/MAPK12 activates FOS/JUN by phosphorylation.
- FOS/JUN induces expression of MMP2/MMP9, CTSL/102394284 [CTSL], 102408963 [CCL2], 102404254 [VCAM1]/102405233 [VCAM1], ICAM1, SELE, TNF, IL1A/IL1B, IFNG, PDGFB, EDN1 and VEGFA.
- MAPK8/MAPK10/MAPK9 activates FOS/JUN by phosphorylation.
- The complex of CDH5 + PECAM1 + KDR indirectly activates ITGAV/ITGB3.
- ITGAV/ITGB3 indirectly activates NFKB1/RELA.
- TNFRSF1A indirectly activates MAP3K7 and MAP3K5.
- MAP3K7 activates IKBKG/CHUK/IKBKB by phosphorylation.
- IKBKG/CHUK/IKBKB indirectly activates NFKB1/RELA.
- MAP3K5 activates MAP2K4/MAP2K7 and MAP2K4/MAP2K6 by phosphorylation.
- MAP2K4/MAP2K6 activates MAPK14/MAPK13/MAPK12 by phosphorylation.
- MAP2K4/MAP2K7 activates MAPK8/MAPK10/MAPK9 by phosphorylation.
- IL1R1/IL1R2 indirectly activates MAP3K7 and MAP3K5.
- TP53 binds SUMO1 group (SUMO1, SUMO2, SUMO3, 102390062 [SUMO], 102392477 [SUMO], 102395074 [SUMO], 102403854 [SUMO], 102407467 [SUMO], 123327673 [SUMO]).
- BMP4 activates BMPR2 group (BMPR2, ACVR2A, ACVR2B, ACVR1, BMPR1A, BMPR1B).
- BMPR2 group indirectly activates the complex of NOX1 + 102413072 [CYBA] + NCF1 + NCF2 + RAC1/RAC2.
- The complex of NOX1 + 102413072 [CYBA] + NCF1 + NCF2 + RAC1/RAC2 indirectly activates Superoxide.
- Peroxynitrite indirectly activates PRKCZ.
- PRKCZ inhibits MAPK7 by phosphorylation.
- PRKCZ binds PIAS4.
- The complex of PIAS4 + PRKCZ activates the complex of TP53 + SUMO1 group.
- TP53 indirectly inhibits BCL2.

Genes:
- NQO1 (102390918): NAD(P)H dehydrogenase [quinone] 1 isoform X1 [K00355; EC 1.6.5.2]
- HMOX1 (123465680): heme oxygenase 1 [K00510; EC 1.14.14.18]
- MGST2 (102393812): microsomal glutathione S-transferase 2 isoform X1 [K00799; EC 2.5.1.18]
- GSTM3 (102395774): glutathione S-transferase Mu 3 [K00799; EC 2.5.1.18]
- 102396303: glutathione S-transferase Mu 1 isoform X2 [K00799; EC 2.5.1.18]
- 102397004: glutathione S-transferase Mu 1 isoform X3 [K00799; EC 2.5.1.18]
- 102397766: glutathione S-transferase Mu 1-like isoform X2 [K00799; EC 2.5.1.18]
- 102398085: glutathione S-transferase Mu 1 isoform X3 [K00799; EC 2.5.1.18]
- 102399010: glutathione S-transferase A2 isoform X2 [K00799; EC 2.5.1.18]
- 102399334: glutathione S-transferase A4 [K00799; EC 2.5.1.18]
- 102399664: glutathione S-transferase A1 isoform X1 [K00799; EC 2.5.1.18]
- 102399985: glutathione S-transferase A4 isoform X1 [K00799; EC 2.5.1.18]
- MGST1 (102400334): microsomal glutathione S-transferase 1 [K00799; EC 2.5.1.18]
- MGST3 (102402147): microsomal glutathione S-transferase 3 [K00799; EC 2.5.1.18]
- 102402218: glutathione S-transferase theta-3 isoform X1 [K00799; EC 2.5.1.18]
- 102402536: glutathione S-transferase theta-1 isoform X2 [K00799; EC 2.5.1.18]
- 102403194: glutathione S-transferase theta-4 isoform X3 [K00799; EC 2.5.1.18]
- 102412117: glutathione S-transferase omega-1 isoform X1 [K00799; EC 2.5.1.18]
- 102412874: glutathione S-transferase omega-1 isoform X1 [K00799; EC 2.5.1.18]
- GSTO2 (102413434): glutathione S-transferase omega-2 [K00799; EC 2.5.1.18]
- 102413809: glutathione S-transferase A1 isoform X1 [K00799; EC 2.5.1.18]
- 123464952: glutathione S-transferase A1 isoform X1 [K00799; EC 2.5.1.18]
- PIK3CA (102400519): phosphatidylinositol 4,5-bisphosphate 3-kinase catalytic subunit alpha isoform [K00922; EC 2.7.1.153]
- PIK3CB (102404165): phosphatidylinositol 4,5-bisphosphate 3-kinase catalytic subunit beta isoform isoform X1 [K00922; EC 2.7.1.153]
- PIK3CD (102404610): phosphatidylinositol 4,5-bisphosphate 3-kinase catalytic subunit delta isoform isoform X1 [K00922; EC 2.7.1.153]
- PLAT (102398577): tissue-type plasminogen activator [K01343; EC 3.4.21.68]
- 102394284: cathepsin L [K01365; EC 3.4.22.15]
- CTSL (102399721): procathepsin L [K01365; EC 3.4.22.15]
- MMP2 (102401701): 72 kDa type IV collagenase [K01398; EC 3.4.24.24]
- MMP9 (102414528): matrix metalloproteinase-9 [K01403; EC 3.4.24.35]
- ASS1 (102389257): argininosuccinate synthase isoform X1 [K01940; EC 6.3.4.5]
- CTNNB1 (102396277): catenin beta-1 [K02105]
- BCL2 (102402077): apoptosis regulator Bcl-2 isoform X3 [K02161]
- CALML4 (102391725): calmodulin-like protein 4 isoform X1 [K02183]
- 102393421: calmodulin-1-like [K02183]
- CALM1 (102396094): calmodulin-1 isoform X2 [K02183]
- 102403292: calmodulin-1-like [K02183]
- 102405655: calmodulin [K02183]
- CALM3 (102406525): calmodulin-3 [K02183]
- CALML6 (102408582): LOW QUALITY PROTEIN: calmodulin-like protein 6 [K02183]
- CALM2 (102410813): calmodulin-2 [K02183]
- 102416387: calmodulin [K02183]
- 123466194: calmodulin-1-like [K02183]
- NFKB1 (102403930): nuclear factor NF-kappa-B p105 subunit isoform X2 [K02580]
- 102395384: phosphoinositide-3-kinase regulatory subunit alpha/beta/delta [K02649]
- PIK3R2 (102404517): phosphatidylinositol 3-kinase regulatory subunit beta isoform X1 [K02649]
- PIK3R1 (102415109): phosphatidylinositol 3-kinase regulatory subunit alpha isoform X1 [K02649]
- TNF (102392112): tumor necrosis factor isoform X1 [K03156]
- TNFRSF1A (102398200): tumor necrosis factor receptor superfamily member 1A [K03158]
- TXN (102408706): thioredoxin [K03671]
- TXN2 (102411493): thioredoxin, mitochondrial [K03671]
- 123465472: thioredoxin [K03671]
- THBD (102408111): thrombomodulin [K03907]
- HSP90AB1 (102389823): heat shock protein HSP 90-beta [K04079]
- 102406400: LOW QUALITY PROTEIN: heat shock protein HSP 90-alpha-like [K04079]
- HSP90AA1 (102409833): heat shock protein HSP 90-alpha [K04079]
- 102410871: LOW QUALITY PROTEIN: heat shock protein HSP 90-beta-like [K04079]
- FOS (102393791): proto-oncogene C-Fos [K04379]
- IL1A (102413678): interleukin-1 alpha isoform X1 [K04383]
- IL1R1 (102402346): interleukin-1 receptor type 1 [K04386]
- IL1R2 (102401594): interleukin-1 receptor type 2 [K04387]
- RAC1 (102392559): ras-related C3 botulinum toxin substrate 1 isoform X1 [K04392]
- MAP3K5 (102408502): mitogen-activated protein kinase kinase kinase 5 isoform X2 [K04426; EC 2.7.11.25]
- MAP3K7 (102415113): mitogen-activated protein kinase kinase kinase 7 isoform X4 [K04427; EC 2.7.11.25]
- MAP2K4 (102395178): dual specificity mitogen-activated protein kinase kinase 4 isoform X4 [K04430; EC 2.7.12.2]
- MAP2K7 (102404881): dual specificity mitogen-activated protein kinase kinase 7 isoform X2 [K04431; EC 2.7.12.2]
- MAP2K6 (102403288): dual specificity mitogen-activated protein kinase kinase 6 isoform X1 [K04433; EC 2.7.12.2]
- MAPK8 (102393434): mitogen-activated protein kinase 8 isoform X2 [K04440; EC 2.7.11.24]
- MAPK10 (102396572): mitogen-activated protein kinase 10 isoform X2 [K04440; EC 2.7.11.24]
- MAPK9 (102403452): mitogen-activated protein kinase 9 isoform X5 [K04440; EC 2.7.11.24]
- MAPK14 (102397149): mitogen-activated protein kinase 14 isoform X4 [K04441; EC 2.7.11.24]
- MAPK13 (102397694): mitogen-activated protein kinase 13 isoform X1 [K04441; EC 2.7.11.24]
- MAPK12 (102409665): mitogen-activated protein kinase 12 isoform X3 [K04441; EC 2.7.11.24]
- JUN (102405224): transcription factor AP-1 [K04448]
- TP53 (102402069): cellular tumor antigen p53 isoform X1 [K04451]
- MEF2C (102391990): myocyte-specific enhancer factor 2C isoform X1 [K04454]
- AKT3 (102391021): RAC-gamma serine/threonine-protein kinase isoform X4 [K04456; EC 2.7.11.1]
- AKT1 (102397969): RAC-alpha serine/threonine-protein kinase isoform X1 [K04456; EC 2.7.11.1]
- AKT2 (102398761): RAC-beta serine/threonine-protein kinase [K04456; EC 2.7.11.1]
- MAP2K5 (102392821): dual specificity mitogen-activated protein kinase kinase 5 isoform X7 [K04463; EC 2.7.12.2]
- MAPK7 (102401035): mitogen-activated protein kinase 7 isoform X1 [K04464; EC 2.7.11.24]
- CHUK (102399613): inhibitor of nuclear factor kappa-B kinase subunit alpha isoform X3 [K04467; EC 2.7.11.10]
- RHOA (102402025): transforming protein RhoA [K04513]
- IL1B (102396262): interleukin-1 beta isoform X1 [K04519]
- BMP4 (102398788): bone morphogenetic protein 4 isoform X4 [K04662]
- ACVR2A (102408304): activin receptor type-2A [K04670; EC 2.7.11.30]
- BMPR2 (102393717): bone morphogenetic protein receptor type-2 [K04671; EC 2.7.11.30]
- BMPR1A (102391247): bone morphogenetic protein receptor type-1A [K04673; EC 2.7.11.30]
- ACVR1 (102393535): activin receptor type-1 [K04675; EC 2.7.11.30]
- IFNG (102416494): interferon gamma precursor [K04687]
- RELA (102397938): transcription factor P65 [K04735]
- TRPV4 (102411693): transient receptor potential cation channel subfamily V member 4 [K04973]
- KDR (102412057): vascular endothelial growth factor receptor 2 isoform X1 [K05098; EC 2.7.10.1]
- VEGFA (102396324): vascular endothelial growth factor A [K05448]
- NFE2L2 (102405811): nuclear factor erythroid 2-related factor 2 isoform X1 [K05638]
- ACTG1 (102393959): actin, cytoplasmic 2 [K05692]
- ACTB (102413719): actin, cytoplasmic 1 isoform X1 [K05692]
- SRC (102410133): proto-oncogene tyrosine-protein kinase Src isoform X2 [K05704; EC 2.7.10.2]
- PTK2 (102389136): focal adhesion kinase 1 isoform X16 [K05725; EC 2.7.10.2]
- SDC1 (102400163): syndecan-1 [K06257]
- CAV1 (102392479): caveolin-1 isoform X1 [K06278]
- PECAM1 (102415626): platelet endothelial cell adhesion molecule isoform X1 [K06471]
- ITGA2B (102401103): integrin alpha-IIb isoform X1 [K06476]
- ITGAV (102406315): integrin alpha-V isoform X2 [K06487]
- ICAM1 (102412516): intercellular adhesion molecule 1 isoform X1 [K06490]
- ITGB3 (102391335): integrin beta-3 isoform X1 [K06493]
- SELE (102411915): E-selectin [K06494]
- 102404254: vascular cell adhesion molecule 1 [K06527]
- 102405233: vascular cell adhesion molecule 1 [K06527]
- CDH5 (102401462): cadherin-5 [K06533]
- PRKAA1 (102404085): 5'-AMP-activated protein kinase catalytic subunit alpha-1 isoform X1 [K07198; EC 2.7.11.31]
- IKBKB (102398886): inhibitor of nuclear factor kappa-B kinase subunit beta isoform X1 [K07209; EC 2.7.11.10]
- IKBKG (102394706): NF-kappa-B essential modulator isoform X6 [K07210]
- RAC2 (102393591): ras-related C3 botulinum toxin substrate 2 isoform X1 [K07860]
- NOX1 (102415136): NADPH oxidase 1 [K08008]
- 102413072: cytochrome b-245, alpha polypeptide [K08009]
- NCF2 (102394950): neutrophil cytosol factor 2 isoform X1 [K08010]
- NCF1 (102413685): neutrophil cytosol factor 1 isoform X1 [K08011]
- GPC1 (102391193): glypican 1 [K08107]
- MEF2A (102398656): myocyte-specific enhancer factor 2A isoform X2 [K09260]
- HSP90B1 (102399111): endoplasmin [K09487]
- KEAP1 (102404883): kelch-like ECH-associated protein 1 [K10456]
- 102390062: small ubiquitin-related modifier 3-like [K12160]
- SUMO1 (102390768): small ubiquitin-related modifier 1 [K12160]
- 102392477: small ubiquitin-related modifier 2-like [K12160]
- 102395074: small ubiquitin-related modifier 1 [K12160]
- SUMO2 (102398088): small ubiquitin-related modifier 2 [K12160]
- SUMO3 (102398818): small ubiquitin-related modifier 3 [K12160]
- 102403854: small ubiquitin-related modifier 2 [K12160]
- 102407467: small ubiquitin-related modifier 1 [K12160]
- 123327673: small ubiquitin-related modifier 2 [K12160]
- NPPC (102399323): natriuretic peptide C [K12336]
- ARHGEF2 (102394642): Rho guanine nucleotide exchange factor 2 [K12791]
- CAV3 (102402971): caveolin-3 [K12959]
- NOS3 (102408451): nitric oxide synthase, endothelial [K13242; EC 1.14.13.39]
- BMPR1B (102399524): bone morphogenetic protein receptor type-1B isoform X2 [K13578; EC 2.7.11.30]
- ACVR2B (102405937): activin receptor type-2B isoform X2 [K13596; EC 2.7.11.30]
- SQSTM1 (102407430): sequestosome-1 isoform X1 [K14381]
- 102408963: C-C motif chemokine 2 [K14624]
- PIAS4 (102402390): E3 SUMO-protein ligase PIAS4 isoform X1 [K16065; EC 2.3.2.27]
- SDC2 (102415910): syndecan-2 [K16336]
- SDC4 (102402785): syndecan-4 [K16338]
- EDN1 (102408650): endothelin-1 [K16366]
- PDGFB (102396940): platelet-derived growth factor subunit B isoform X1 [K17386]
- KLF2 (102415130): Krueppel-like factor 2 [K17845]
- PRKCZ (102403175): protein kinase C zeta type isoform X1 [K18952; EC 2.7.11.13]
- DUSP1 (102410828): dual specificity protein phosphatase 1 [K21278; EC 3.1.3.16, 3.1.3.48]
- GSTP1 (102391835): glutathione S-transferase P isoform X2 [K23790; EC 2.5.1.18]
- 102395607: glutathione S-transferase P [K23790; EC 2.5.1.18]
